Pentose phosphate pathway in Duncaniella sp. C9

Genome GCF_004803935.1 (Bacteroidota); 3 of 8 orthologous groups present.

- Rpe, Ribulose-5-phosphate 3-epimerase (COG0036; EC 5.1.3.1): E7745_RS00975 (WP_136408113.1, 217 aa)
  D-ribulose 5-phosphate = D-xylulose 5-phosphate
- RpiB, Ribose 5-phosphate isomerase B (COG0698; EC 5.3.1.6): E7745_RS07585 (WP_107031548.1, 158 aa)
  aldehydo-D-ribose 5-phosphate = D-ribulose 5-phosphate
- TktA, Transketolase (COG0021; EC 2.2.1.1): E7745_RS13460 (WP_107031240.1, 677 aa)
  D-sedoheptulose 7-phosphate + D-glyceraldehyde 3-phosphate = aldehydo-D-ribose 5-phosphate + D-xylulose 5-phosphate
Not found in this genome: Zwf (COG0364), Pgl (COG0363), Gnd (COG0362), RpiA (COG0120), TalB (COG0176)
